L-histidine biosynthesis in Streptomyces afghaniensis 772

Class: Amino-acid biosynthesis. Proteins placed by automatic annotation (unreviewed entries).

Sub-pathway: L-histidine from 5-phospho-alpha-D-ribose 1-diphosphate
Step 1 of 9: ATP phosphoribosyltransferase (EC 2.4.2.17). Genes: hisG (STAFG_4618, S4MFR8)
  1-(5-phospho-beta-D-ribosyl)-ATP + diphosphate = 5-phospho-alpha-D-ribose 1-diphosphate + ATP [RHEA:18473]
Step 2 of 9: phosphoribosyl-ATP diphosphatase (EC 3.6.1.31). Genes: hisE (STAFG_4619, S4NIV5)
  1-(5-phospho-beta-D-ribosyl)-ATP + H2O = 1-(5-phospho-beta-D-ribosyl)-5'-AMP + diphosphate + H(+) [RHEA:22828]
Step 3 of 9: phosphoribosyl-AMP cyclohydrolase (EC 3.5.4.19). Genes: STAFG_2464 (S4NQ11)
  1-(5-phospho-beta-D-ribosyl)-5'-AMP + H2O = 1-(5-phospho-beta-D-ribosyl)-5-[(5-phospho-beta-D-ribosylamino)methylideneamino]imidazole-4-carboxamide [RHEA:20049]
Step 4 of 9: 1-(5-phosphoribosyl)-5-[(5-phosphoribosylamino)methylideneamino]imidazole-4-carboxamide isomerase (EC 5.3.1.16); phosphoribosylanthranilate isomerase (EC 5.3.1.24). Genes: priA (STAFG_2460, S4MX41)
  1-(5-phospho-beta-D-ribosyl)-5-[(5-phospho-beta-D-ribosylamino)methylideneamino]imidazole-4-carboxamide = 5-[(5-phospho-1-deoxy-D-ribulos-1-ylimino)methylamino]-1-(5-phospho-beta-D-ribosyl)imidazole-4-carboxamide [RHEA:15469]
  N-(5-phospho-beta-D-ribosyl)anthranilate = 1-(2-carboxyphenylamino)-1-deoxy-D-ribulose 5-phosphate [RHEA:21540]
Step 5 of 9: imidazole glycerol-phosphate synthase (EC 4.3.2.10). Genes: hisF (STAFG_2462, S4N1D0)
  5-[(5-phospho-1-deoxy-D-ribulos-1-ylimino)methylamino]-1-(5-phospho-beta-D-ribosyl)imidazole-4-carboxamide + L-glutamine = D-erythro-1-(imidazol-4-yl)glycerol 3-phosphate + 5-amino-1-(5-phospho-beta-D-ribosyl)imidazole-4-carboxamide + L-glutamate + H(+) [RHEA:24793]
Step 5 of 9: imidazole glycerol-phosphate synthase (EC 4.3.2.10); glutaminase (EC 3.5.1.2). Genes: hisH (STAFG_2459, S4NQ06)
  5-[(5-phospho-1-deoxy-D-ribulos-1-ylimino)methylamino]-1-(5-phospho-beta-D-ribosyl)imidazole-4-carboxamide + L-glutamine = D-erythro-1-(imidazol-4-yl)glycerol 3-phosphate + 5-amino-1-(5-phospho-beta-D-ribosyl)imidazole-4-carboxamide + L-glutamate + H(+) [RHEA:24793]
  L-glutamine + H2O = L-glutamate + NH4(+) [RHEA:15889]
Step 6 of 9: imidazoleglycerol-phosphate dehydratase (EC 4.2.1.19). Genes: hisB (STAFG_2457, S4N1C8)
  D-erythro-1-(imidazol-4-yl)glycerol 3-phosphate = 3-(imidazol-4-yl)-2-oxopropyl phosphate + H2O [RHEA:11040]
Step 7 of 9: histidinol-phosphate transaminase (EC 2.6.1.9). Genes: hisC (STAFG_2456, S4MUP7)
  L-histidinol phosphate + 2-oxoglutarate = 3-(imidazol-4-yl)-2-oxopropyl phosphate + L-glutamate [RHEA:23744]
Step 8 of 9: histidinol-phosphatase (EC 3.1.3.15). Genes: STAFG_6221 (S4NEC1)
  L-histidinol phosphate + H2O = L-histidinol + phosphate [RHEA:14465]
Step 9 of 9: histidinol dehydrogenase (EC 1.1.1.23). Genes: hisD (STAFG_2455, S4MX36)
  L-histidinol + 2 NAD(+) + H2O = L-histidine + 2 NADH + 3 H(+) [RHEA:20641]
